Organism: Didymella exigua CBS 183.55. Proteins placed by automatic annotation (unreviewed entries).

Sub-pathway: phosphatidylethanolamine from CDP-diacylglycerol
Step 1 of 2: CDP-diacylglycerol--serine O-phosphatidyltransferase (EC 2.7.8.8). Genes: M421DRAFT_142035 (A0A6A5RRG6)
  a CDP-1,2-diacyl-sn-glycerol + L-serine = a 1,2-diacyl-sn-glycero-3-phospho-L-serine + CMP + H(+) [RHEA:16913]
Step 2 of 2: phosphatidylserine decarboxylase (EC 4.1.1.65). Genes: PSD1 (M421DRAFT_65922, A0A6A5RID1), PSD2 (M421DRAFT_97499, A0A6A5RZN7)
  a 1,2-diacyl-sn-glycero-3-phospho-L-serine + H(+) = a 1,2-diacyl-sn-glycero-3-phosphoethanolamine + CO2 [RHEA:20828]

Not placed at a step:
Other members. Genes: M421DRAFT_100865 (A0A6A5RND3)

Pathway: phosphatidylethanolamine biosynthesis (phospholipid metabolism) in Didymella exigua CBS 183.55.
